Organism: Malurus elegans. Proteins placed by automatic annotation (unreviewed entries).

Member: L-serine-phosphatidylethanolamine phosphatidyltransferase (EC 2.7.8.29). Genes: Ptdss1_0 (MALELE_R14110, A0A7K6GTM6)
  a 1,2-diacyl-sn-glycero-3-phosphoethanolamine + L-serine = a 1,2-diacyl-sn-glycero-3-phospho-L-serine + ethanolamine [RHEA:27606]
  1-(1Z-octadecenyl)-2-(9Z-octadecenoyl)-sn-glycero-3-phosphoethanolamine + L-serine = 1-(1Z-octadecenyl)-2-(9Z-octadecenoyl)-sn-glycero-3-phospho-L-serine + ethanolamine [RHEA:41600]
  1-(1Z-octadecenyl)-2-(4Z,7Z,10Z,13Z,16Z,19Z-docosahexaenoyl)-sn-glycero-3-phosphoethanolamine + L-serine = 1-(1Z-octadecenyl)-2-(4Z,7Z,10Z,13Z,16Z,19Z-docosahexaenoyl)-sn-glycero-3-phospho-L-serine + ethanolamine [RHEA:41496]
  1-octadecanoyl-2-(5Z,8Z,11Z,14Z)-eicosatetraenoyl-sn-glycero-3-phosphoethanolamine + L-serine = 1-octadecanoyl-2-(5Z,8Z,11Z,14Z)-eicosatetraenoyl-sn-glycero-3-phosphoserine + ethanolamine [RHEA:41500]
  1-octadecanoyl-2-(9Z-octadecenoyl)-sn-glycero-3-phosphoethanolamine + L-serine = 1-octadecanoyl-2-(9Z-octadecenoyl)-sn-glycero-3-phospho-L-serine + ethanolamine [RHEA:40795]
  1-hexadecanoyl-2-(9Z-octadecenoyl)-sn-glycero-3-phosphoethanolamine + L-serine = 1-hexadecanoyl-2-(9Z-octadecenoyl)-sn-glycero-3-phospho-L-serine + ethanolamine [RHEA:41484]
  1-octadecanoyl-2-(4Z,7Z,10Z,13Z,16Z,19Z-docosahexaenoyl)-sn-glycero-3-phosphoethanolamine + L-serine = 1-octadecanoyl-2-(4Z,7Z,10Z,13Z,16Z,19Z-docosahexaenoyl)-sn-glycero-3-phosphoserine + ethanolamine [RHEA:41492]
  1-hexadecanoyl-2-(4Z,7Z,10Z,13Z,16Z,19Z-docosahexaenoyl)-sn-glycero-3-phosphoethanolamine + L-serine = 1-hexadecanoyl-2-(4Z,7Z,10Z,13Z,16Z,19Z-docosahexaenoyl)-sn-glycero-3-phosphoserine + ethanolamine [RHEA:41488]
  1-(1Z-octadecenyl)-2-(5Z,8Z,11Z,14Z- eicosatetraenoyl)-sn-glycero-3-phosphoethanolamine + L-serine = 1-(1Z-octadecenyl)-2-(5Z,8Z,11Z,14Z-eicosatetraenoyl)-sn-glycero-3-phospho-L-serine + ethanolamine [RHEA:41604]
Member: L-serine-phosphatidylethanolamine phosphatidyltransferase (EC 2.7.8.29). Genes: Ptdss1_1 (MALELE_R02016, A0A7K6GWT0)
  a 1,2-diacyl-sn-glycero-3-phosphoethanolamine + L-serine = a 1,2-diacyl-sn-glycero-3-phospho-L-serine + ethanolamine [RHEA:27606]
  a 1,2-diacyl-sn-glycero-3-phosphocholine + L-serine = a 1,2-diacyl-sn-glycero-3-phospho-L-serine + choline [RHEA:45088]

Pathway: phosphatidylserine biosynthesis (phospholipid metabolism) in Malurus elegans.
